# Oxidative phosphorylation - Nicotiana tabacum (common tobacco)
KEGG pathway nta00190
Organism: Nicotiana tabacum (common tobacco) (Eukaryotes > Plants > Eudicots > Nightshade family)
Derived from the reference map by orthology, which does not show that the pathway is active here.
Class: Metabolism > Energy metabolism

## Reactions
  Succinate + Quinone => Fumarate + Hydroquinone. Quinone + Succinate <=> Hydroquinone + Fumarate (R02164, EC 1.3.5.1). Catalysed by succinate dehydrogenase (ubiquinone) flavoprotein subunit: 107777278, 107795955; succinate dehydrogenase (ubiquinone) iron-sulfur subunit: 107782822, 107801918, 107802674, 107809996; succinate dehydrogenase (ubiquinone) cytochrome b560 subunit: sdh3 (3205214), sdh3 (3205233), sdh3 (3205300); succinate dehydrogenase (ubiquinone) subunit 4: orf125e (3205327).
  Ubiquinone + NADH + H+ => Ubiquinol + NAD+. Ubiquinone + NADH + H+ + 4 H+ <=> Ubiquinol + NAD+ + 4 H+ (R11945, EC 7.1.1.2). Catalysed by NADH-ubiquinone oxidoreductase chain 1: nad1 (3205188); NADH-ubiquinone oxidoreductase chain 2: nad2 (3205197), orf214 (3205259); NADH-ubiquinone oxidoreductase chain 3: nad3 (3205228), nad3 (3205293); NADH-ubiquinone oxidoreductase chain 4: nad4 (3205277); NADH-ubiquinone oxidoreductase chain 4L: nad4L (3205337); NADH-ubiquinone oxidoreductase chain 5: 107801562, nad5 (3205268); NADH-ubiquinone oxidoreductase chain 6: 107819246, nad6 (3205263); NADH dehydrogenase (ubiquinone) Fe-S protein 1: 107808648, 107818601; NADH dehydrogenase (ubiquinone) Fe-S protein 2: nad7 (3205185); NADH dehydrogenase (ubiquinone) Fe-S protein 3: nad9 (3205361); NADH dehydrogenase (ubiquinone) Fe-S protein 7: 107762627, 107774457, 107791695, 107795487, 107801402; NADH dehydrogenase (ubiquinone) Fe-S protein 8: 107760590, 107765228, TYKY (107776985), 107801885; NADH dehydrogenase (ubiquinone) flavoprotein 1: 107780198, 107795655, 107814498, 107826059; NADH dehydrogenase (ubiquinone) flavoprotein 2: 107819175, 107824942; NAD(P)H-quinone oxidoreductase subunit 1: ndhA (800512); NAD(P)H-quinone oxidoreductase subunit 2: ndhB (800509), ndhB (800511); NAD(P)H-quinone oxidoreductase subunit 3: ndhC (800470); NAD(P)H-quinone oxidoreductase subunit 4: ndhD (800483); NAD(P)H-quinone oxidoreductase subunit 4L: ndhE (800415); NAD(P)H-quinone oxidoreductase subunit 5: ndhF (800484); NAD(P)H-quinone oxidoreductase subunit 6: ndhG (800451); NAD(P)H-quinone oxidoreductase subunit H: ndhH (800441); NAD(P)H-quinone oxidoreductase subunit I: ndhI (800458); NAD(P)H-quinone oxidoreductase subunit J: ndhJ (800452); NAD(P)H-quinone oxidoreductase subunit K: ndhK (800442).
  Ubiquinone + Succinate <=> Ubiquinol + Fumarate (R13223, EC 1.3.5.1). Catalysed by succinate dehydrogenase (ubiquinone) flavoprotein subunit: 107777278, 107795955; succinate dehydrogenase (ubiquinone) iron-sulfur subunit: 107782822, 107801918, 107802674, 107809996.

## Other genes on the map
  RISP3 (107777879): cytochrome b-c1 complex subunit Rieske-3, mitochondrial [K00411; EC 7.1.1.8]
  RISP2 (107786155): cytochrome b-c1 complex subunit Rieske-2, mitochondrial [K00411; EC 7.1.1.8]
  RISP5 (107798995): cytochrome b-c1 complex subunit Rieske-5, mitochondrial [K00411; EC 7.1.1.8]
  RISP1 (107804709): cytochrome b-c1 complex subunit Rieske-1, mitochondrial [K00411; EC 7.1.1.8]
  107815813: cytochrome b [K00412]
  cob (3205308): apocytochrome b [K00412]
  107808039: cytochrome b-c1 complex subunit 7 [K00417]
  107799816: ubiquinol-cytochrome c reductase subunit 9 [K00419]
  107802795: cytochrome b-c1 complex subunit 9-like [K00419]
  107768762: soluble inorganic pyrophosphatase 1-like [K01507; EC 3.6.1.1]
  107770183: soluble inorganic pyrophosphatase 1-like [K01507; EC 3.6.1.1]
  107774375: soluble inorganic pyrophosphatase 6, chloroplastic-like [K01507; EC 3.6.1.1]
  107780338: soluble inorganic pyrophosphatase 6, chloroplastic-like [K01507; EC 3.6.1.1]
  107789004: soluble inorganic pyrophosphatase PPA1-like [K01507; EC 3.6.1.1]
  107792725: soluble inorganic pyrophosphatase 6, chloroplastic-like [K01507; EC 3.6.1.1]
  107799692: soluble inorganic pyrophosphatase PPA1 [K01507; EC 3.6.1.1]
  107800870: soluble inorganic pyrophosphatase 6, chloroplastic-like [K01507; EC 3.6.1.1]
  107809932: soluble inorganic pyrophosphatase-like [K01507; EC 3.6.1.1]
  107815546: soluble inorganic pyrophosphatase PPA1-like [K01507; EC 3.6.1.1]
  107817041: soluble inorganic pyrophosphatase 4 [K01507; EC 3.6.1.1]
  107817418: soluble inorganic pyrophosphatase PPA1-like [K01507; EC 3.6.1.1]
  107823396: soluble inorganic pyrophosphatase PPA1-like [K01507; EC 3.6.1.1]
  107823743: soluble inorganic pyrophosphatase-like [K01507; EC 3.6.1.1]
  107828128: soluble inorganic pyrophosphatase PPA1-like [K01507; EC 3.6.1.1]
  107763794: plasma membrane ATPase 4-like [K01535; EC 7.1.2.1]
  107765797: plasma membrane ATPase 2-like [K01535; EC 7.1.2.1]
  107767489: plasma membrane ATPase 1-like [K01535; EC 7.1.2.1]
  107768877: ATPase 10, plasma membrane-type-like [K01535; EC 7.1.2.1]
  107774664: ATPase 9, plasma membrane-type-like [K01535; EC 7.1.2.1]
  107775061: plasma membrane ATPase 3 [K01535; EC 7.1.2.1]
  107778795: ATPase 9, plasma membrane-type-like [K01535; EC 7.1.2.1]
  107781513: plasma membrane ATPase 2 [K01535; EC 7.1.2.1]
  nha1 (107783148): ATPase 8, plasma membrane-type [K01535; EC 7.1.2.1]
  107796004: ATPase 10, plasma membrane-type-like [K01535; EC 7.1.2.1]
  HMA13 (107796542): plasma membrane ATPase 4 [K01535; EC 7.1.2.1]
  107797454: plasma membrane ATPase 1 [K01535; EC 7.1.2.1]
  107802110: plasma membrane ATPase 1-like [K01535; EC 7.1.2.1]
  107802334: plasma membrane ATPase 3-like [K01535; EC 7.1.2.1]
  107804769: ATPase 9, plasma membrane-type [K01535; EC 7.1.2.1]
  107830081: plasma membrane ATPase 4-like [K01535; EC 7.1.2.1]
  107831565: plasma membrane ATPase 4-like [K01535; EC 7.1.2.1]
  atpI (800497): ATPase IV subunit [K02108]
  107786267: ATP synthase subunit b', chloroplastic-like [K02109]
  107791170: ATP synthase subunit b', chloroplastic-like [K02109]
  107802241: ATP synthase subunit b', chloroplastic-like [K02109]
  atpF (800473): ATPase subunit I [K02109]
  atpH (800475): F-type H+-transporting ATPase subunit c [K02110]
  atpA (800492): ATP synthase CF1 alpha chain [K02111; EC 7.1.2.2, 7.2.2.1]
  atpB (800515): ATPase beta chain [K02112; EC 7.1.2.2, 7.2.2.1]
  atpD (107797795): ATP synthase delta chain, chloroplastic [K02113]
  atpE (800472): F-type H+-transporting ATPase subunit epsilon [K02114]
  107769558: ATP synthase subunit a [K02126]
  atp6 (3205347): ATP synthase F0 subunit 6 [K02126]
  atp9 (3205336): F-type H+-transporting ATPase subunit c [K02128]
  atp1 (3205193): F-type H+-transporting ATPase subunit alpha [K02132]
  107766401: ATP synthase subunit beta, mitochondrial-like [K02133; EC 7.1.2.2]
  107772372: ATP synthase subunit beta, mitochondrial-like [K02133; EC 7.1.2.2]
  107776036: ATP synthase subunit beta, mitochondrial-like [K02133; EC 7.1.2.2]
  107792824: ATP synthase subunit beta, mitochondrial-like [K02133; EC 7.1.2.2]
  107810265: ATP synthase subunit beta, mitochondrial-like [K02133; EC 7.1.2.2]
  107819718: ATP synthase subunit beta, mitochondrial [K02133; EC 7.1.2.2]
  107762397: ATP synthase subunit epsilon, mitochondrial [K02135]
  107768874: ATP synthase subunit epsilon, mitochondrial-like [K02135]
  107793474: ATP synthase subunit epsilon, mitochondrial-like [K02135]
  107790302: ATP synthase subunit gamma, mitochondrial-like [K02136]
  107783110: ATP synthase subunit d, mitochondrial-like [K02138]
  107809114: uncharacterized LOC107809114 [K02140]
  107783503: V-type proton ATPase subunit H-like [K02144]
  107828022: V-type proton ATPase subunit H-like [K02144]
  107782425: V-type proton ATPase catalytic subunit A-like [K02145; EC 7.1.2.2]
  107809443: V-type proton ATPase catalytic subunit A-like [K02145; EC 7.1.2.2]
  107818091: V-type proton ATPase catalytic subunit A [K02145; EC 7.1.2.2]
  107827110: V-type proton ATPase catalytic subunit A-like [K02145; EC 7.1.2.2]
  107761463: V-type proton ATPase subunit B2-like [K02147]
  107765413: V-type proton ATPase subunit B2 [K02147]
  107771530: V-type proton ATPase subunit B 2-like [K02147]
  107788603: V-type proton ATPase subunit B 2 [K02147]
  107805728: V-type proton ATPase subunit B2-like [K02147]
  107821330: V-type proton ATPase subunit B2 [K02147]
  107786211: V-type proton ATPase subunit D-like [K02149]
  107786463: V-type proton ATPase subunit D-like [K02149]
  107820819: V-type proton ATPase subunit D-like [K02149]
  107760017: V-type proton ATPase subunit E-like [K02150]
  107797040: V-type proton ATPase subunit E2-like [K02150]
  107808103: V-type proton ATPase subunit F [K02151]
  107805274: V-type proton ATPase subunit G 1 [K02152]
  107815612: V-type proton ATPase subunit G 1-like [K02152]
  107805324: V-type proton ATPase subunit e1-like [K02153]
  107779715: V-type proton ATPase subunit a2-like [K02154]
  107785482: V-type proton ATPase subunit a1-like [K02154]
  107795468: V-type proton ATPase subunit a2-like [K02154]
  107796568: V-type proton ATPase subunit a1-like [K02154]
  107799704: V-type proton ATPase subunit a2-like [K02154]
  107817550: V-type proton ATPase subunit a2-like [K02154]
  107817574: V-type proton ATPase subunit a2-like [K02154]
  107818994: V-type proton ATPase subunit a1-like [K02154]
  107819260: V-type proton ATPase subunit a1-like [K02154]
  107763072: V-type proton ATPase subunit c2 [K02155]
  cox1 (3205311): cytochrome oxidase subunit 1 [K02256; EC 7.1.1.9]
  107780480: protoheme IX farnesyltransferase, mitochondrial-like [K02257; EC 2.5.1.141]
  107829283: protoheme IX farnesyltransferase, mitochondrial-like [K02257; EC 2.5.1.141]
  107798055: cytochrome c oxidase assembly protein COX11, mitochondrial [K02258]
  107819429: cytochrome c oxidase assembly protein COX11, mitochondrial-like [K02258]
  107763478: cytochrome c oxidase assembly protein COX15-like [K02259; EC 1.17.99.9]
  107830583: cytochrome c oxidase assembly protein COX15-like [K02259; EC 1.17.99.9]
  107781069: cytochrome c oxidase copper chaperone 1-like [K02260]
  107817452: cytochrome c oxidase assembly protein subunit 17 [K02260]
  107820412: cytochrome c oxidase copper chaperone 1-like [K02260]
  cox2 (3205306): cytochrome oxidase subunit 2 [K02261]
  cox3 (3205207): cytochrome oxidase subunit 3 [K02262]
  107781147: putative cytochrome c oxidase subunit 5b-like [K02265]
  107767923: external alternative NAD(P)H-ubiquinone oxidoreductase B1, mitochondrial-like [K03885; EC 1.6.5.9]
  107770502: internal alternative NAD(P)H-ubiquinone oxidoreductase A2, mitochondrial-like [K03885; EC 1.6.5.9]
  107781937: external alternative NAD(P)H-ubiquinone oxidoreductase B2, mitochondrial-like [K03885; EC 1.6.5.9]
  107786891: internal alternative NAD(P)H-ubiquinone oxidoreductase A1, mitochondrial-like [K03885; EC 1.6.5.9]
  107787953: internal alternative NAD(P)H-ubiquinone oxidoreductase A1, mitochondrial [K03885; EC 1.6.5.9]
  107790767: internal alternative NAD(P)H-ubiquinone oxidoreductase A1, mitochondrial-like [K03885; EC 1.6.5.9]
  107804926: internal alternative NAD(P)H-ubiquinone oxidoreductase A1, mitochondrial-like [K03885; EC 1.6.5.9]
  107807010: external alternative NAD(P)H-ubiquinone oxidoreductase B1, mitochondrial-like [K03885; EC 1.6.5.9]
  107811284: internal alternative NAD(P)H-ubiquinone oxidoreductase A2, mitochondrial-like [K03885; EC 1.6.5.9]
  107815438: external alternative NAD(P)H-ubiquinone oxidoreductase B1, mitochondrial [K03885; EC 1.6.5.9]
  107818323: external alternative NAD(P)H-ubiquinone oxidoreductase B1, mitochondrial-like [K03885; EC 1.6.5.9]
  107818462: external alternative NAD(P)H-ubiquinone oxidoreductase B3, mitochondrial-like [K03885; EC 1.6.5.9]
  107828431: external alternative NAD(P)H-ubiquinone oxidoreductase B2, mitochondrial-like [K03885; EC 1.6.5.9]
  107832427: external alternative NAD(P)H-ubiquinone oxidoreductase B4, mitochondrial-like [K03885; EC 1.6.5.9]
  107789053: NADH dehydrogenase [ubiquinone] iron-sulfur protein 4, mitochondrial-like [K03937]
  107829788: NADH dehydrogenase [ubiquinone] iron-sulfur protein 6, mitochondrial [K03939]
  107773085: NADH dehydrogenase [ubiquinone] 1 alpha subcomplex subunit 6-like [K03950]
  107824967: NADH dehydrogenase [ubiquinone] 1 alpha subcomplex subunit 6-like [K03950]
  107766124: NADH dehydrogenase [ubiquinone] 1 alpha subcomplex subunit 8-B-like [K03952]
  107811871: NADH dehydrogenase [ubiquinone] 1 alpha subcomplex subunit 9, mitochondrial [K03953]
  107805775: acyl carrier protein 2, mitochondrial-like [K03955]
  107812086: acyl carrier protein 2, mitochondrial-like [K03955]
  107777542: cytochrome c [K08738]
  107770117: NADH dehydrogenase [ubiquinone] 1 alpha subcomplex subunit 13-B [K11353]

## Modules complete in this genome
  NADH:ubiquinone oxidoreductase, mitochondria (M00142)
  NADH dehydrogenase (ubiquinone) Fe-S protein/flavoprotein complex, mitochondria (M00143)
  NAD(P)H:quinone oxidoreductase, chloroplasts and cyanobacteria (M00145)
  Succinate dehydrogenase (ubiquinone) (M00148)
  Cytochrome bc1 complex respiratory unit (M00151)
  F-type ATPase, prokaryotes and chloroplasts (M00157)
